Glycosylphosphatidylinositol-anchor biosynthesis in Aspergillus wentii DTO 134E9

Class: Glycolipid biosynthesis. Proteins placed by automatic annotation (unreviewed entries).

Other members. Genes: ASPWEDRAFT_43286 (A0A1L9RE65), ASPWEDRAFT_741657 (A0A1L9RFM0), ASPWEDRAFT_42028 (A0A1L9RGY6), ASPWEDRAFT_113709 (A0A1L9RHV7), ASPWEDRAFT_171575 (A0A1L9RII1), ASPWEDRAFT_40079 (A0A1L9RJ40), ASPWEDRAFT_51636 (A0A1L9RL50), ASPWEDRAFT_107506 (A0A1L9RR58), ASPWEDRAFT_103166 (A0A1L9RU73), ASPWEDRAFT_36219 (A0A1L9RUC9), ASPWEDRAFT_235897 (A0A1L9S119), ASPWEDRAFT_99115 (A0A1L9S1H4), ASPWEDRAFT_48012 (A0A1L9S2Q4)
